Organism: Macaca mulatta

Ligands in cell-cell communication lists:
RSPO1: listed by ConnectomeDB2025; inferred from the human pair; PMID 21727895
RSPO2: listed by ConnectomeDB2025; inferred from the human pair; PMID 21727895
RSPO3: listed by ConnectomeDB2025; inferred from the human pair; PMID 21727895
RSPO4: listed by ConnectomeDB2025; inferred from the human pair; PMID 21727895

Receptor: LGR6